Organism: Homo sapiens
Modification: phosphorylation
Evidence: text mining, prediction, high-throughput screens or automatic expansion of pathway diagrams; not curated as such by hand; the effect may be indirect

Proteins and sites reported downstream:
1. AR: Ser651 [REACH; PMID 24424504]
2. HSPB1: Ser15 [REACH; PMID 28460458]; Ser78 [REACH; PMID 28460458]; Ser82 [REACH; PMID 28460458]
3. MAP4: Ser768 [Sparser; PMID 31523197]; Ser787 [Sparser; PMID 31523197]
4. MAPK11: Thr180 [NCI-PID, Reactome; PMID 11727828, 18291705, 8622669, 9362518, 9790884]; Tyr182 [NCI-PID, Reactome; PMID 11727828, 18291705, 8622669, 9362518, 9790884]
5. MAPK8: Thr183 [NCI-PID; PMID 10882101]; Tyr185 [NCI-PID; PMID 10882101]
6. PAK6: Ser246 [PhosphoNetworks]
7. PIP4K2B: Ser326 [Reactome]
8. PRKCD: Thr50 [PhosphoNetworks]; Tyr187 [PhosphoNetworks]

Upstream protein: MAP2K6
Protein name: Dual specificity mitogen-activated protein kinase kinase 6